Organism: Streptomyces smaragdinus. Proteins placed by automatic annotation (unreviewed entries).

Member: anhydro-N-acetylmuramic acid kinase (EC 2.7.1.170). Genes: anmK (SRB5_19540, A0A7K0CED9)
  1,6-anhydro-N-acetyl-beta-muramate + ATP + H2O = N-acetyl-D-muramate 6-phosphate + ADP + H(+) [RHEA:24952]

Pathway: peptidoglycan recycling (cell wall biogenesis) in Streptomyces smaragdinus.
